EMBL GEMs Corynebacterium xerosis NBRC 16721: Cysteine Metabolism
Organism: Corynebacterium xerosis NBRC 16721
9 reactions and 10 genes.
The model file names no subsystems; reactions are grouped by the subsystem or pathway that their identifiers have in BiGG, VMH, KEGG or MetaCyc, so a group may be only a fragment of its pathway.

- Cys-Gly + H2O => L-Cysteine + Glycine in the cytosol. Alanyl aminopeptidase (cys-gly) (EC 3.4.13.18), encoded by pepN [WP_060925316_1] or WP_082719000.1.
- O-Acetyl-L-serine + Reduced thioredoxin + Thiosulfate <=> Acetate + L-Cysteine + H+ + Sulfite + Oxidized thioredoxin in the cytosol. Cysteine synthase  Thiosulfate (EC 2.5.1.47, 2.5.1.49, 4.2.99.8), no gene assigned.
- L-Cysteine + H2O => Hydrogen sulfide + Ammonium + Pyruvate in the cytosol. Cysteine Desulfhydrase (EC 4.4.1.8), encoded by WP_046649605.1.
- O-Acetyl-L-serine + Hydrogen sulfide => Acetate + L-Cysteine + H+ in the cytosol. Cysteine synthase (EC 2.5.1.65), encoded by cysK [WP_046650187_1].
- ATP + GTP + H2O + Sulfate => Adenosine 5'-phosphosulfate + GDP + Phosphate + Diphosphate in the cytosol. Sulfate adenyltransferase (EC 2.7.7.4), encoded by tuf [WP_046650863_1] or (CX1_RS06565 [WP_046650420_1] and cysD [WP_060925434_1]).
- Adenosine 5'-phosphosulfate + ATP => ADP + H+ + 3'-Phosphoadenylyl sulfate in the cytosol. Adenylyl-sulfate kinase (EC 2.7.1.25), encoded by CX1_RS06565 [WP_046650420_1] and cysD [WP_060925434_1].
- 3'-Phosphoadenylyl sulfate + Reduced thioredoxin => 2 H+ + Adenosine 3',5'-bisphosphate + Sulfite + Oxidized thioredoxin in the cytosol. Phosphoadenylyl-sulfate reductase (thioredoxin) (EC 1.8.4.8), encoded by CX1_RS06575 [WP_046650419_1].
- H2O + Adenosine 3',5'-bisphosphate => AMP + Phosphate in the cytosol. 3',5'-bisphosphate nucleotidase (EC 3.1.3.7), encoded by CX1_RS03375 [WP_046651439_1].
- Acetyl-CoA + L-Serine <=> O-Acetyl-L-serine + CoA in the cytosol. Serine O-acetyltransferase (EC 2.3.1.30), encoded by epsC [WP_046650189_1].

Genes: CX1_RS06565, cysD, pepN, WP_082719000.1, CX1_RS03375, WP_046649605.1, cysK, CX1_RS06575, tuf, epsC